One subsystem of AGORA2 Erysipelatoclostridium ramosum ERR2221239, a genome-scale metabolic model of Erysipelatoclostridium ramosum ERR2221239, version 2.01: 15 reactions and 31 genes.

1. Deoxyribokinase, EC 2.7.1.15
   ATP + 2-deoxy-D-ribose → 2-deoxy-D-ribose 5-phosphate(2-) + ADP + H+  (cytosol)
   Genes: ERR2221239.contigs.RAST.CDS.2083

2. 2-Deoxy-D-ribose-5-phosphate acetaldehyde-lyase, EC 4.1.2.4
   2-deoxy-D-ribose 5-phosphate(2-) ⇌ Acetaldehyde + Glyceraldehyde 3-phosphate  (cytosol)
   Genes: ERR2221239.contigs.RAST.CDS.2500 or ERR2221239.contigs.RAST.CDS.1234 or ERR2221239.contigs.RAST.CDS.597 or ERR2221239.contigs.RAST.CDS.1771

3. 2-dehydro-3-deoxy-D-gluconate-6-phosphate, EC 4.1.2.14
   2-Dehydro-3-deoxy-D-gluconate 6-phosphate ⇌ Glyceraldehyde 3-phosphate + Pyruvate  (cytosol)
   Genes: (ERR2221239.contigs.RAST.CDS.1509 or ERR2221239.contigs.RAST.CDS.2077) and (ERR2221239.contigs.RAST.CDS.2077 or ERR2221239.contigs.RAST.CDS.1509)

4. Transaldolase, EC 2.2.1.2
   Glyceraldehyde 3-phosphate + Sedoheptulose 7-phosphate ⇌ D-Erythrose 4-phosphate + D-Fructose 6-phosphate  (cytosol)
   Genes: ERR2221239.contigs.RAST.CDS.131 or ERR2221239.contigs.RAST.CDS.3372 or ERR2221239.contigs.RAST.CDS.553 or ERR2221239.contigs.RAST.CDS.1415 or ERR2221239.contigs.RAST.CDS.544

5. Sedoheptulose 1,7-bisphosphate D-glyceraldehyde-3-phosphate-lyase, EC 4.1.2.13
   Sedoheptulose 1,7-bisphosphate ⇌ Dihydroxyacetone phosphate + D-Erythrose 4-phosphate  (cytosol)
   Genes: ERR2221239.contigs.RAST.CDS.942 or ERR2221239.contigs.RAST.CDS.684

6. Transketolase, EC 2.2.1.1
   D-Erythrose 4-phosphate + D-xylulose 5-phosphate(2-) ⇌ D-Fructose 6-phosphate + Glyceraldehyde 3-phosphate  (cytosol)
   Genes: (ERR2221239.contigs.RAST.CDS.552 or ERR2221239.contigs.RAST.CDS.2937) or ERR2221239.contigs.RAST.CDS.2498 or ERR2221239.contigs.RAST.CDS.2499

7. Transketolase, EC 2.2.1.1
   alpha-D-Ribose 5-phosphate + D-xylulose 5-phosphate(2-) ⇌ Glyceraldehyde 3-phosphate + Sedoheptulose 7-phosphate  (cytosol)
   Genes: (ERR2221239.contigs.RAST.CDS.552 or ERR2221239.contigs.RAST.CDS.2937) or ERR2221239.contigs.RAST.CDS.2498 or ERR2221239.contigs.RAST.CDS.2499

8. ATPSedoheptulose 7-phosphate 1-phosphotransferase, EC 2.7.1.11
   ATP + Sedoheptulose 7-phosphate → ADP + H+ + Sedoheptulose 1,7-bisphosphate  (cytosol)
   Genes: ERR2221239.contigs.RAST.CDS.311 or ERR2221239.contigs.RAST.CDS.2756 or ERR2221239.contigs.RAST.CDS.703 or ERR2221239.contigs.RAST.CDS.2496 or ERR2221239.contigs.RAST.CDS.1047 or ERR2221239.contigs.RAST.CDS.1946

9. 2-Deoxy-D-Ribose 1-Phosphate 1, 5-Phosphomutase Ec:5.4.2.7
   2-Deoxy-D-ribose 1-phosphate ⇌ 2-deoxy-D-ribose 5-phosphate(2-)  (cytosol)
   Genes: ERR2221239.contigs.RAST.CDS.2912

10. 6-Phosphogluconolactonase, EC 3.1.1.31
   6-phospho-D-glucono-1,5-lactone + H2O → 6-Phospho-D-gluconate + H+  (cytosol)
   Genes: ERR2221239.contigs.RAST.CDS.3301 or ERR2221239.contigs.RAST.CDS.2738

11. Phosphopentomutase, EC 5.4.2.-, 5.4.2.2, 5.4.2.7
   alpha-D-Ribose 1-phosphate ⇌ alpha-D-Ribose 5-phosphate  (cytosol)
   Genes: ERR2221239.contigs.RAST.CDS.2912

12. Phosphoribosylpyrophosphate Synthetase, EC 2.7.6.1
   ATP + alpha-D-Ribose 5-phosphate ⇌ AMP + H+ + 5-Phospho-alpha-D-ribose 1-diphosphate  (cytosol)
   Genes: ERR2221239.contigs.RAST.CDS.782

13. Ribose-5-Phosphate Isomerase, EC 5.3.1.6
   alpha-D-Ribose 5-phosphate ⇌ D-ribulose 5-phosphate(2-)  (cytosol)
   Genes: ERR2221239.contigs.RAST.CDS.1484

14. Ribulose 5-Phosphate 3-Epimerase, EC 5.1.3.1
   D-ribulose 5-phosphate(2-) ⇌ D-xylulose 5-phosphate(2-)  (cytosol)
   Genes: ERR2221239.contigs.RAST.CDS.33 or ERR2221239.contigs.RAST.CDS.1724

15. Ribokinase, EC 2.7.1.15
   ATP + D-ribose → ADP + H+ + alpha-D-Ribose 5-phosphate  (cytosol)
   Genes: ERR2221239.contigs.RAST.CDS.2083

Subsystem: Pentose phosphate pathway